Organism: Aspergillus homomorphus CBS 101889. Proteins placed by automatic annotation (unreviewed entries).

Sub-pathway: L-valine from pyruvate
Step 1 of 4: acetolactate synthase (EC 2.2.1.6). Genes: BO97DRAFT_416245 (A0A395HQY4), BO97DRAFT_458707 (A0A395I985), BO97DRAFT_363252 (A0A395IBM8)
  2 pyruvate + H(+) = (2S)-2-acetolactate + CO2 [RHEA:25249]
Step 2 of 4: ketol-acid reductoisomerase (NADP(+)) (EC 1.1.1.86); ketol-acid reductoisomerase [NAD(P)(+)] (EC 1.1.1.383). Genes: BO97DRAFT_445745 (A0A395HQG4)
  (2R)-2,3-dihydroxy-3-methylbutanoate + NADP(+) = (2S)-2-acetolactate + NADPH + H(+) [RHEA:22068]
  (2R,3R)-2,3-dihydroxy-3-methylpentanoate + NADP(+) = (S)-2-ethyl-2-hydroxy-3-oxobutanoate + NADPH + H(+) [RHEA:13493]
Step 3 of 4: dihydroxy-acid dehydratase (EC 4.2.1.9). Genes: BO97DRAFT_407280 (A0A395HPV6), BO97DRAFT_405086 (A0A395I4C4)
  (2R)-2,3-dihydroxy-3-methylbutanoate = 3-methyl-2-oxobutanoate + H2O [RHEA:24809]
  (2R,3R)-2,3-dihydroxy-3-methylpentanoate = (S)-3-methyl-2-oxopentanoate + H2O [RHEA:27694]
Step 3 of 4: dihydroxy-acid dehydratase (EC 4.2.1.9). Genes: BO97DRAFT_465868 (A0A395I3C8)
  (2R,3R)-2,3-dihydroxy-3-methylpentanoate = (S)-3-methyl-2-oxopentanoate + H2O [RHEA:27694]
  (2R)-2,3-dihydroxy-3-methylbutanoate = 3-methyl-2-oxobutanoate + H2O [RHEA:24809]

Not placed at a step:
Other members. Genes: BO97DRAFT_480326 (A0A395HMF3)

Pathway: L-valine biosynthesis (amino-acid biosynthesis) in Aspergillus homomorphus CBS 101889.
